Organism: Arabidopsis thaliana
Source: MapMan bin assignment (PLAZA 5.0)

Phosphoenolpyruvate carboxykinase (2):
- PCK1 (phosphoenolpyruvate carboxykinase 1)
- PCK2 (phosphoenolpyruvate carboxykinase 2)

Pyruvate orthophosphate dikinase activity (3):
- PPDK (pyruvate orthophosphate dikinase)
- RP1
- RP2 (PPDK regulatory protein 2)

Cytosolic fructose-1,6-bisphosphatase (1):
FBP

MapMan bin: Carbohydrate metabolism > gluconeogenesis
Identifier: 3.10
Parent bin: Carbohydrate metabolism
Child terms with annotated genes: Carbohydrate metabolism > gluconeogenesis > phosphoenolpyruvate carboxykinase (2); Carbohydrate metabolism > gluconeogenesis > pyruvate orthophosphate dikinase activity (3); Carbohydrate metabolism > gluconeogenesis > cytosolic fructose-1,6-bisphosphatase (1)
